# Photosynthesis > photophosphorylation > photosystem II > photosynthetic acclimation > regulatory acetylation

Organism: Arabidopsis thaliana
Source: MapMan bin assignment (MapMan store resource 532)

Photosynthesis > photophosphorylation > photosystem II > photosynthetic acclimation > regulatory acetylation > lysine acetyltransferase (NSI) (1):
NSI

Identifier: 1.1.1.5.2
Parent bin: Photosynthesis > photophosphorylation > photosystem II > photosynthetic acclimation
Child terms with annotated genes: Photosynthesis > photophosphorylation > photosystem II > photosynthetic acclimation > regulatory acetylation > lysine acetyltransferase (NSI) (1)
